L-proline degradation into L-glutamate in Pseudoroseicyclus tamaricis

Class: Amino-acid degradation. Proteins placed by automatic annotation (unreviewed entries).

Sub-pathway: L-glutamate from L-proline
Step 2 of 2: L-glutamate gamma-semialdehyde dehydrogenase (EC 1.2.1.88); proline dehydrogenase (EC 1.5.5.2). Genes: putA (GZA08_13040, A0A6B2JK90)
  L-glutamate 5-semialdehyde + NAD(+) + H2O = L-glutamate + NADH + 2 H(+) [RHEA:30235]
  L-proline + a quinone = (S)-1-pyrroline-5-carboxylate + a quinol + H(+) [RHEA:23784]
